Organism: Mus musculus (translated from human by orthology)
Evidence: text mining, prediction, high-throughput screens or automatic expansion of pathway diagrams; not curated as such by hand

Text-mined or predicted regulation:
Tp53 (Cellular tumor antigen p53) regulates transcription of [this gene product] [PAZAR, DoRothEA confidence D; PMID 21394211]
Transcription factors without a cited paper, each regulates transcription of [this gene product]: Cebpa, Ctcf, Esr1, Foxa1, Stat1 [PAZAR, DoRothEA confidence D]; Hes1 [ReMap, DoRothEA confidence D]

Target: St6galnac5
Identifier: Q6GTI0